Carbohydrate-active enzymes of one genome, by CAZy family (locus or protein name [GenBank protein]).
Glycoside Hydrolases (GH) in 30 proteins; GlycosylTransferases (GT) in 36 proteins; Carbohydrate Esterases (CE) in 3 proteins; Auxiliary Activitys (AA) in 4 proteins; Carbohydrate-Binding Modules (CBM) in 4 proteins

GH1
  BML2537_29560 [BBV09462.1]
  BML2537_14320 [BBV07938.1]
GH3
  BML2537_39350 [BBV10441.1]
  BML2537_24360 (NagZ) [BBV08942.1]
GH4
  BML2537_09920 [BBV07498.1]
GH6
  BML2537_25240 [BBV09030.1]
GH15
  BML2537_01580 [BBV06664.1]
GH18
  BML2537_28900 [BBV09396.1]
  BML2537_16790 [BBV08185.1]
  BML2537_16200 [BBV08126.1]
GH20
  BML2537_30930 [BBV09599.1]
  BML2537_12610 (Chb_1) [BBV07767.1]
GH23
  BML2537_27330 (MltF) [BBV09239.1]
  BML2537_35350 (SlT) [BBV10041.1]
  BML2537_32310 (MltC) [BBV09737.1]
  BML2537_17520 [BBV08258.1]
GH23+CBM50+CBM50
  BML2537_34090 (MltD) [BBV09915.1]
GH24
  BML2537_16670 (fragment) [BBV08173.1]
GH32
  BML2537_30800 (CscA) [BBV09586.1]
GH65
  BML2537_31460 [BBV09652.1]
GH73
  BML2537_15750 (FlgJ) [BBV08081.1]
  BML2537_37890 [BBV10295.1]
GH102
  BML2537_09480 (MltA) [BBV07454.1]
GH103
  BML2537_19700 [BBV08476.1]
GHnc
  BML2537_20930 [BBV08599.1]
  BML2537_35630 [BBV10069.1]
  BML2537_42780 [BBV14722.1]
  BML2537_32690 [BBV09775.1]
  BML2537_24440 (YceG) [BBV08950.1]
GT2
  BML2537_33540 [BBV09860.1]
  BML2537_39550 (EpsH) [BBV10461.1]
  BML2537_39570 [BBV10463.1]
  BML2537_25270 [BBV09033.1]
  BML2537_39520 [BBV10458.1]
  BML2537_17710 (ArnC) [BBV08277.1]
  BML2537_36690 [BBV10175.1]
  BML2537_39560 [BBV10462.1]
GT4
  BML2537_39820 (WaaK) [BBV10488.1]
  BML2537_39870 (RfaG) [BBV10493.1]
GT5
  BML2537_01920 (GlgA) [BBV06698.1]
GT8
  BML2537_39830 (WaaJ) [BBV10489.1]
  BML2537_39810 (RfaJ) [BBV10487.1]
  BML2537_39850 [BBV10491.1]
GT9
  BML2537_39740 (RfaF) [BBV10480.1]
  BML2537_39880 (RfaQ) [BBV10494.1]
  BML2537_39750 [BBV10481.1]
GT19
  BML2537_09800 (LpxB) [BBV07486.1]
GT25
  BML2537_39980 (fragment) [BBV10504.1]
GT26
  BML2537_04160 (WecG) [BBV06922.1]
GT28
  BML2537_28600 (MurG) [BBV09366.1]
GT30
  BML2537_39770 (KdtA) [BBV10483.1]
GT32
  BML2537_39990 [BBV10505.1]
GT35
  BML2537_29270 (GlgP) [BBV09433.1]
GT51
  BML2537_08020 (MtgA) [BBV07308.1]
  BML2537_00870 (MrcA) [BBV06593.1]
  BML2537_27080 (PbpC) [BBV09214.1]
  BML2537_30340 (B0149) [BBV09540.1]
GT56
  BML2537_04140 (Wecf_1) [BBV06920.1]
GT83
  BML2537_17740 (Arnt_1) [BBV08280.1]
  BML2537_37780 (Arnt_2) [BBV10284.1]
GT119
  BML2537_28610 (FtsW) [BBV09367.1]
  BML2537_10270 (RodA) [BBV07533.1]
GT120
  BML2537_04150 (Wecf_2) [BBV06921.1]
GT121
  BML2537_39840 (WaaL) [BBV10490.1]
  BML2537_39800 [BBV10486.1]
CE9
  BML2537_03170 (Nagα-1) [BBV06823.1]
  BML2537_10610 (NagA) [BBV07567.1]
CE11
  BML2537_28540 (LpxC) [BBV09360.1]
AA10
  BML2537_18780 [BBV08384.1]
  BML2537_21700 (Chb_2) [BBV08676.1]
  BML2537_28910 [BBV09397.1]
  BML2537_16840 [BBV08190.1]
CBM48+GH13
  BML2537_01930 (GlgB) [BBV06699.1]
CBM50
  BML2537_19460 [BBV08452.1]
  BML2537_31330 (NlpD) [BBV09639.1]

Name of this entry: Providencia stuartii BML2537.